A KEGG organism pathway
Organism: Candidatus Planktophila sulfonica (Prokaryotes > Bacteria > Actinomycetota > Planktophila)
Derived from the reference map by orthology, which does not show that the pathway is active here.

[Reactions]
- 3-Oxopropanoate => Acetyl-CoA. 3-Oxopropanoate + CoA + NAD+ <=> Acetyl-CoA + CO2 + NADH + H+ (R00705, EC 1.2.1.18, 1.2.1.27). Catalysed by malonate-semialdehyde dehydrogenase (acetylating) / methylmalonate-semialdehyde dehydrogenase: A1sIA56_01505.
- 3-Oxopropanoate => Acetyl-CoA. 3-Oxopropanoate + CoA + NADP+ <=> Acetyl-CoA + CO2 + NADPH + H+ (R00706, EC 1.2.1.18). Catalysed by malonate-semialdehyde dehydrogenase (acetylating) / methylmalonate-semialdehyde dehydrogenase: A1sIA56_01505.
- beta-Alanine <=> 3-Oxopropanoate. beta-Alanine + 2-Oxoglutarate <=> 3-Oxopropanoate + L-Glutamate (R00908, EC 2.6.1.19, 2.6.1.55). Catalysed by 4-aminobutyrate aminotransferase / (S)-3-amino-2-methylpropionate transaminase / 5-aminovalerate transaminase: A1sIA56_01550; taurine---2-oxoglutarate transaminase: A1sIA56_03810.
- beta-Alanine => Pantothenate. ATP + (R)-Pantoate + beta-Alanine <=> AMP + Diphosphate + Pantothenate (R02473, EC 6.3.2.1). Catalysed by pantoate--beta-alanine ligase: A1sIA56_06080.

The pathway described above: beta-Alanine metabolism - Candidatus Planktophila sulfonica
KEGG pathway psuf00410
Class: Metabolism > Metabolism of other amino acids
